IMP biosynthesis via salvage pathway in Klebsiella michiganensis KCTC 1686

Class: Purine metabolism. Proteins placed by automatic annotation (unreviewed entries).

Sub-pathway: IMP from hypoxanthine
Step 1 of 1: hypoxanthine phosphoribosyltransferase (EC 2.4.2.8). Genes: KOX_11140 (A0A0H3H601)
  IMP + diphosphate = hypoxanthine + 5-phospho-alpha-D-ribose 1-diphosphate [RHEA:17973]
  GMP + diphosphate = guanine + 5-phospho-alpha-D-ribose 1-diphosphate [RHEA:25424]

Sub-pathway: IMP from inosine
Step 1 of 1: inosine kinase (EC 2.7.1.73). Genes: gsk (KOX_13060, A0A0H3H4P2)
  inosine + ATP = IMP + ADP + H(+) [RHEA:21140]
  guanosine + ATP = GMP + ADP + H(+) [RHEA:27710]
